Organism: Capronia epimyces CBS 606.96. Proteins placed by automatic annotation (unreviewed entries).

Sub-pathway: D-ribose 5-phosphate from beta-D-ribopyranose
Step 2 of 2: ribokinase (EC 2.7.1.15). Genes: A1O3_02070 (W9YIC5), A1O3_00180 (W9YPM7)
  D-ribose + ATP = D-ribose 5-phosphate + ADP + H(+) [RHEA:13697]

Pathway: D-ribose degradation (carbohydrate metabolism) in Capronia epimyces CBS 606.96.
